Organism: Saccharomyces cerevisiae S288C
Source: YeastCyc 27.5
This pathway was predicted computationally in this organism.

Reactions in order:
1. L-tryptophan + oxygen => N-formylkynurenine (EC 1.13.11.11, 1.13.11.52)
   enzyme: tryptophan 2,3-dioxygenase, encoded by BNA2 (YJR078W); evidence: computational, PMID 12062417
2. H2O + N-formylkynurenine => L-kynurenine + formate + H+ (EC 3.5.1.9)
   enzyme: Arylformamidase, encoded by BNA7 (YDR428C)
   enzyme: arylformamidase, encoded by BNA3 (YJL060W); evidence: computational, PMID 12062417
3. L-kynurenine + oxygen + NADPH + H+ => H2O + NADP+ + 3-hydroxy-L-kynurenine (EC 1.14.13.9)
   enzyme: kynurenine 3-monooxygenase, encoded by BNA4 (YBL098W); evidence: computational, PMID 12062417
4. 3-hydroxy-L-kynurenine + H2O => H+ + 3-hydroxyanthranilate + L-alanine (EC 3.7.1.3)
   enzyme: kynureninase, encoded by BNA5 (YLR231C); evidence: experimental, PMID 12062417
5. oxygen + 3-hydroxyanthranilate => aminocarboxymuconate semialdehyde (EC 1.13.11.6)
   enzyme: 3-hydroxyanthranilate 3,4-dioxygenase, encoded by BNA1 (YJR025C); evidence: experimental, PMID 9539135
6. aminocarboxymuconate semialdehyde => quinolinate + H2O + H+ (spontaneous)
7. 5-phospho-α-D-ribose 1-diphosphate + quinolinate + 2 H+ => CO2 + diphosphate + β-nicotinate D-ribonucleotide (EC 2.4.2.19)
   enzyme: quinolinate phosphoribosyl transferase (decarboxylating), encoded by BNA6 (YFR047C); evidence: experimental, PMID 12062417
8. β-nicotinate D-ribonucleotide + ATP + H+ => diphosphate + nicotinate adenine dinucleotide (EC 2.7.7.18)
   enzyme: nicotinate nucleotide adenylyltransferase, encoded by NMA2 (YGR010W)
   enzyme: nicotinate nucleotide adenylyltransferase, encoded by NMA1 (YLR328W); activated by Ni2+; inhibited by Hg2+; Km β-nicotinate D-ribonucleotide 5000 µM, ATP 110 µM; evidence: experimental, PMID 3013296
9. ATP + nicotinate adenine dinucleotide + L-glutamine + H2O => H+ + L-glutamate + AMP + diphosphate + NAD+ (EC 6.3.5.1)
   enzyme: glutamine-dependent NAD synthase, encoded by QNS1 (YHR074W); evidence: experimental, PMID 4340699. Note: The glutamine-dependent NAD synthetase was purified to homogeneity from Saccharomyces cerevisiea and characterized in terms of physico-chemical and kinetic properties [PMID 4340699].

Genes (10): BNA2, BNA7, BNA3, BNA4, BNA5, BNA1, BNA6, NMA2, NMA1, QNS1

The pathway described above is: NAD de novo biosynthesis II (from tryptophan)

Identifier: NADSYN-PWY
Synonyms: nicotinamide adenine dinucleotide biosynthesis
Pathway class: NAD Biosynthesis
Sub-pathways: NAD biosynthesis from 2-amino-3-carboxymuconate semialdehyde; L-tryptophan degradation to 2-amino-3-carboxymuconate semialdehyde
Linked pathways: NAD+ -> NAD/NADP-NADH/NADPH mitochondrial interconversion (yeast) -> NAD/NADP-NADH/NADPH cytosolic interconversion (yeast) -> superpathway of NAD/NADP - NADH/NADPH interconversion (yeast)
Evidence: computational
